Hopanoid biosynthesis in Acidipila rosea

Class: Secondary metabolite biosynthesis. Proteins placed by automatic annotation (unreviewed entries).

Other members. Genes: C7378_0031 (A0A4R1L9P5), C7378_1019 (A0A4R1LCV1)
